Organism: Shewanella mangrovi. Proteins placed by automatic annotation (unreviewed entries).

Sub-pathway: UDP-N-acetyl-alpha-D-glucosamine from N-acetyl-alpha-D-glucosamine 1-phosphate
Step 1 of 1: UDP-N-acetylglucosamine diphosphorylase (EC 2.7.7.23); glucosamine-1-phosphate N-acetyltransferase (EC 2.3.1.157). Genes: glmU (HR45_17865, A0A094LLY5)
  N-acetyl-alpha-D-glucosamine 1-phosphate + UTP + H(+) = UDP-N-acetyl-alpha-D-glucosamine + diphosphate [RHEA:13509]
  alpha-D-glucosamine 1-phosphate + acetyl-CoA = N-acetyl-alpha-D-glucosamine 1-phosphate + CoA + H(+) [RHEA:13725]

Pathway: UDP-N-acetyl-alpha-D-glucosamine biosynthesis (nucleotide-sugar biosynthesis) in Shewanella mangrovi.
